7,8-dihydroneopterin triphosphate biosynthesis in Sphingopyxis lindanitolerans

Class: Cofactor biosynthesis. Proteins placed by automatic annotation (unreviewed entries).

Sub-pathway: 7,8-dihydroneopterin triphosphate from GTP
Step 1 of 1: GTP cyclohydrolase I (EC 3.5.4.16). Genes: folE (CVO77_16155, A0A2S8B2L2), folE (CVO77_03560, A0A2S8B5N2)
  GTP + H2O = 7,8-dihydroneopterin 3'-triphosphate + formate + H(+) [RHEA:17473]
